D-alanine biosynthesis in Avrilella dinanensis

Class: Amino-acid biosynthesis. Proteins placed by automatic annotation (unreviewed entries).

Sub-pathway: D-alanine from L-alanine
Step 1 of 1: alanine racemase (EC 5.1.1.1). Genes: CDL10_01155 (A0A2M9R318)
  L-alanine = D-alanine [RHEA:20249]
